# Vesicle trafficking > endocytic trafficking > ESCRT-mediated sorting > VPS4-VTA1 ESCRT-disassembly complex > ATPase component VPS4/SKD1

Organism: Magnolia biondii
Source: MapMan bin assignment (PLAZA 5.0)

Genes assigned to this bin (1):
- MBI05_g38960_MAGBIO

Identifier: 22.4.1.4.1
Parent bin: Vesicle trafficking > endocytic trafficking > ESCRT-mediated sorting > VPS4-VTA1 ESCRT-disassembly complex
